Organism: Leucobacter massiliensis. Proteins placed by automatic annotation (unreviewed entries).

Sub-pathway: (S)-tetrahydrodipicolinate from L-aspartate
Step 1 of 4: aspartate kinase (EC 2.7.2.4). Genes: B4915_10805 (A0A2S9QLL4)
  L-aspartate + ATP = 4-phospho-L-aspartate + ADP [RHEA:23776]
Step 2 of 4: aspartate-semialdehyde dehydrogenase (EC 1.2.1.11). Genes: asd (B4915_10810, A0A2S9QLN7)
  L-aspartate 4-semialdehyde + phosphate + NADP(+) = 4-phospho-L-aspartate + NADPH + H(+) [RHEA:24284]
Step 3 of 4: 4-hydroxy-tetrahydrodipicolinate synthase (EC 4.3.3.7). Genes: dapA (B4915_07490, A0A2S9QMC8)
  L-aspartate 4-semialdehyde + pyruvate = (2S,4S)-4-hydroxy-2,3,4,5-tetrahydrodipicolinate + H2O + H(+) [RHEA:34171]
Step 4 of 4: 4-hydroxy-tetrahydrodipicolinate reductase (EC 1.17.1.8). Genes: dapB (B4915_07465, A0A2S9QMC2)
  (S)-2,3,4,5-tetrahydrodipicolinate + NADP(+) + H2O = (2S,4S)-4-hydroxy-2,3,4,5-tetrahydrodipicolinate + NADPH + H(+) [RHEA:35331]
  (S)-2,3,4,5-tetrahydrodipicolinate + NAD(+) + H2O = (2S,4S)-4-hydroxy-2,3,4,5-tetrahydrodipicolinate + NADH + H(+) [RHEA:35323]

Sub-pathway: LL-2,6-diaminopimelate from (S)-tetrahydrodipicolinate (succinylase route)
Step 1 of 3: 2,3,4,5-tetrahydropyridine-2,6-dicarboxylate N-succinyltransferase (EC 2.3.1.117). Genes: dapD (B4915_07955, A0A2S9QMJ9)
  (S)-2,3,4,5-tetrahydrodipicolinate + succinyl-CoA + H2O = (S)-2-succinylamino-6-oxoheptanedioate + CoA [RHEA:17325]

Sub-pathway: DL-2,6-diaminopimelate from LL-2,6-diaminopimelate
Step 1 of 1: diaminopimelate epimerase (EC 5.1.1.7). Genes: dapF (B4915_07560, A0A2S9QMC7)
  (2S,6S)-2,6-diaminopimelate = meso-2,6-diaminopimelate [RHEA:15393]

Sub-pathway: L-lysine from DL-2,6-diaminopimelate
Step 1 of 1: diaminopimelate decarboxylase (EC 4.1.1.20). Genes: lysA (B4915_13315, A0A2S9QKJ6), lysA (B4915_10470, A0A2S9QNT7)
  meso-2,6-diaminopimelate + H(+) = L-lysine + CO2 [RHEA:15101]

Pathway: L-lysine biosynthesis via DAP pathway (amino-acid biosynthesis) in Leucobacter massiliensis.
